Dimethylallyl diphosphate biosynthesis in Kineococcus radiotolerans SRS30216 = ATCC BAA-149

Class: Isoprenoid biosynthesis. Proteins placed by automatic annotation (unreviewed entries).

Sub-pathway: dimethylallyl diphosphate from (2E)-4-hydroxy-3-methylbutenyl diphosphate
Step 1 of 1: 4-hydroxy-3-methylbut-2-enyl diphosphate reductase (EC 1.17.7.4). Genes: ispH (Krad_1123, A6W722)
  isopentenyl diphosphate + 2 oxidized [2Fe-2S]-[ferredoxin] + H2O = (2E)-4-hydroxy-3-methylbut-2-enyl diphosphate + 2 reduced [2Fe-2S]-[ferredoxin] + 2 H(+) [RHEA:24488]
  dimethylallyl diphosphate + 2 oxidized [2Fe-2S]-[ferredoxin] + H2O = (2E)-4-hydroxy-3-methylbut-2-enyl diphosphate + 2 reduced [2Fe-2S]-[ferredoxin] + 2 H(+) [RHEA:24825]

Sub-pathway: dimethylallyl diphosphate from isopentenyl diphosphate
Step 1 of 1: isopentenyl-diphosphate Delta-isomerase (EC 5.3.3.2). Genes: idi (Krad_3991, A6WF65)
  isopentenyl diphosphate = dimethylallyl diphosphate [RHEA:23284]
